Pathway: Nucleotide excision repair - Moraxella catarrhalis 25239
KEGG pathway mcat03420
Organism: Moraxella catarrhalis 25239 (Prokaryotes > Bacteria > other Gammaproteobacteria > Moraxella)
The steps and any description are KEGG's general ones. This genome's genes are matched to them by orthology.
Class: Genetic Information Processing > Replication and repair

[Genes]
* mfd (MC25239_00978): Transcription-repair-coupling factor [K03723; EC 5.6.2.4]
* uvrA (MC25239_00198): Excinuclease ABC subunit A [K03701]
* uvrB (MC25239_00929): Excinuclease ABC subunit B [K03702]
* uvrC (MC25239_00383): Excinuclease ABC subunit C [K03703]
* polA (MC25239_01600): DNA polymerase I [K02335; EC 2.7.7.7]
* ligA (MC25239_01632): DNA ligase [K01972; EC 6.5.1.2]
